L-leucine biosynthesis in Shimazuella alba

Class: Amino-acid biosynthesis. Proteins placed by automatic annotation (unreviewed entries).

Sub-pathway: L-leucine from 3-methyl-2-oxobutanoate
Step 1 of 4: 2-isopropylmalate synthase (EC 2.3.3.13). Genes: leuA (GSM42_08170, A0A6I4W0A4)
  3-methyl-2-oxobutanoate + acetyl-CoA + H2O = (2S)-2-isopropylmalate + CoA + H(+) [RHEA:21524]
Step 2 of 4: 3-isopropylmalate dehydratase (EC 4.2.1.33). Genes: leuC (GSM42_08585, A0A6I4VQB6), leuD (GSM42_08590, A0A6I4VVB1)
  (2R,3S)-3-isopropylmalate = (2S)-2-isopropylmalate [RHEA:32287]
Step 3 of 4: 3-isopropylmalate dehydrogenase (EC 1.1.1.85). Genes: leuB (GSM42_17095, A0A6I4VXJ1)
  (2R,3S)-3-isopropylmalate + NAD(+) = 4-methyl-2-oxopentanoate + CO2 + NADH [RHEA:32271]
Step 4 of 4: branched-chain-amino-acid transaminase (EC 2.6.1.42). Genes: ilvE (GSM42_15255, A0A6I4VTG5)
  L-isoleucine + 2-oxoglutarate = (S)-3-methyl-2-oxopentanoate + L-glutamate [RHEA:24801]
  L-leucine + 2-oxoglutarate = 4-methyl-2-oxopentanoate + L-glutamate [RHEA:18321]
  L-valine + 2-oxoglutarate = 3-methyl-2-oxobutanoate + L-glutamate [RHEA:24813]
